EMBL GEMs Hymenobacter sedentarius DG5B: Threonine and Lysine Metabolism
Organism: Hymenobacter sedentarius DG5B
12 reactions and 16 genes.
The model file names no subsystems; reactions are grouped by the subsystem or pathway that their identifiers have in BiGG, VMH, KEGG or MetaCyc, so a group may be only a fragment of its pathway.

- L-Aspartate + ATP ⇌ 4-Phospho-L-aspartate + ADP in the cytosol. Aspartate kinase (EC 2.7.2.4), encoded by WP_068189989.1 or WP_068196287.1 or WP_082685087.1.
- L-Aspartate 4-semialdehyde + NADP+ + Phosphate ⇌ 4-Phospho-L-aspartate + H+ + NADPH in the cytosol. Aspartate-semialdehyde dehydrogenase (EC 1.2.1.11), encoded by WP_068190877.1.
- L-Allo-threonine + NADP+ ⇌ L-2-Amino-3-oxobutanoate + H+ + NADPH in the cytosol. L-allo-threonine dehydrogenase (EC 1.1.1.381), encoded by WP_068194426.1.
- L-Homoserine + NADP+ ⇌ L-Aspartate 4-semialdehyde + H+ + NADPH in the cytosol. Homoserine dehydrogenase (NADPH) (EC 1.1.1.3), encoded by WP_068189989.1.
- L-Aspartate 4-semialdehyde + Pyruvate → 2,3-Dihydrodipicolinate + H+ + 2 H2O in the cytosol. Dihydrodipicolinate synthase, encoded by WP_068194702.1.
- 2,3-Dihydrodipicolinate + H+ + NADPH → NADP+ + 2,3,4,5-Tetrahydrodipicolinate in the cytosol. Dihydrodipicolinate reductase (NADPH) (EC 1.3.1.26), encoded by WP_068193022.1.
- H2O + Succinyl-CoA + 2,3,4,5-Tetrahydrodipicolinate → CoA + N-Succinyl-2-L-amino-6-oxoheptanedioate in the cytosol. Tetrahydrodipicolinate succinylase (EC 2.3.1.117), encoded by WP_068190616.1 or WP_068197981.1 or WP_068198639.1.
- 2-Oxoglutarate + N-Succinyl-LL-2,6-diaminoheptanedioate ⇌ L-Glutamate + N-Succinyl-2-L-amino-6-oxoheptanedioate in the cytosol. Succinyldiaminopimelate transaminase (EC 2.6.1.17), encoded by WP_068198139.1.
- H2O + N-Succinyl-LL-2,6-diaminoheptanedioate → LL-2,6-Diaminoheptanedioate + Succinate in the cytosol. Succinyl-diaminopimelate desuccinylase (EC 3.5.1.18), encoded by WP_068194750.1.
- LL-2,6-Diaminoheptanedioate ⇌ Meso-2,6-Diaminoheptanedioate in the cytosol. Diaminopimelate epimerase (EC 5.1.1.7), encoded by WP_068191794.1.
- Meso-2,6-Diaminoheptanedioate + H+ → CO2 + L-Lysine in the cytosol. Diaminopimelate decarboxylase (EC 4.1.1.20), encoded by WP_068189854.1.
- H2O + O-Phospho-L-homoserine → Phosphate + L-Threonine in the cytosol. Threonine synthase (EC 4.2.3.1), encoded by WP_068188329.1 or WP_068189985.1.

Genes: WP_068190877.1, WP_068189989.1, WP_068196287.1, WP_082685087.1, WP_068194426.1, WP_068189854.1, WP_068191794.1, WP_068193022.1, WP_068194702.1, WP_068194750.1, WP_068198139.1, WP_068190616.1, WP_068197981.1, WP_068198639.1, WP_068188329.1, WP_068189985.1